MapMan bin: RNA biosynthesis > transcriptional regulation > bZIP  transcription factor superfamily > TGA transcription factor activity
Species: Hordeum vulgare
Database: MapMan bin assignment (PLAZA 5.0)
Identifier: 15.5.4.4
Parent bin: RNA biosynthesis > transcriptional regulation > bZIP  transcription factor superfamily
Child terms with annotated genes: RNA biosynthesis > transcriptional regulation > bZIP  transcription factor superfamily > TGA transcription factor activity > transcription factor (TGA) (13); RNA biosynthesis > transcriptional regulation > bZIP  transcription factor superfamily > TGA transcription factor activity > transcriptional co-activator (BOP) (2)

RNA biosynthesis > transcriptional regulation > bZIP  transcription factor superfamily > TGA transcription factor activity > transcription factor (TGA) (13):
Horvu_MOREX_1H01G435100, Horvu_MOREX_1H01G473600, Horvu_MOREX_2H01G105500, Horvu_MOREX_2H01G720900, Horvu_MOREX_3H01G268000, Horvu_MOREX_3H01G481300, Horvu_MOREX_3H01G517900, Horvu_MOREX_4H01G167000, Horvu_MOREX_4H01G281900, Horvu_MOREX_5H01G296100, Horvu_MOREX_5H01G426100, Horvu_MOREX_6H01G222800, Horvu_MOREX_7H01G244300

RNA biosynthesis > transcriptional regulation > bZIP  transcription factor superfamily > TGA transcription factor activity > transcriptional co-activator (BOP) (2):
Horvu_MOREX_3H01G649600 Horvu_MOREX_5H01G234100
